Organism: Onishia taeanensis. Proteins placed by automatic annotation (unreviewed entries).

Sub-pathway: L-serine from 3-phospho-D-glycerate
Step 1 of 3: phosphoglycerate dehydrogenase (EC 1.1.1.95); 2-oxoglutarate reductase (EC 1.1.1.399). Genes: SAMN05216571_105158 (A0A1G7S1F0)
  (2R)-3-phosphoglycerate + NAD(+) = 3-phosphooxypyruvate + NADH + H(+) [RHEA:12641]
  (R)-2-hydroxyglutarate + NAD(+) = 2-oxoglutarate + NADH + H(+) [RHEA:49612]
Step 2 of 3: phosphoserine transaminase (EC 2.6.1.52). Genes: serC (SAMN05216571_1195, A0A1G7V556)
  O-phospho-L-serine + 2-oxoglutarate = 3-phosphooxypyruvate + L-glutamate [RHEA:14329]
  4-(phosphooxy)-L-threonine + 2-oxoglutarate = (R)-3-hydroxy-2-oxo-4-phosphooxybutanoate + L-glutamate [RHEA:16573]
Step 3 of 3: phosphoserine phosphatase (EC 3.1.3.3). Genes: SAMN05216571_101219 (A0A1G7N4F2)
  O-phospho-D-serine + H2O = D-serine + phosphate [RHEA:24873]
  O-phospho-L-serine + H2O = L-serine + phosphate [RHEA:21208]

Pathway: L-serine biosynthesis (amino-acid biosynthesis) in Onishia taeanensis.
